One subsystem of EMBL GEMs Gordonia rhizosphera NBRC 16068, a genome-scale metabolic model of Gordonia rhizosphera NBRC 16068: 13 reactions and 7 genes.
The model file names no subsystems; reactions are grouped by the subsystem or pathway that their identifiers have in BiGG, VMH, KEGG or MetaCyc, so a group may be only a fragment of its pathway.

1. Aldehyde dehydrogenase  propanal  NAD
   H2O + NAD+ + Propanal => 2 H+ + NADH + Propionate (n-C3:0)  (cytosol)
   Genes: WP_006335175.1

2. Aldehyde dehydrogenase  aminoacetaldehyde  NAD
   H2O + NAD+ + Aminoacetaldehyde => Glycine + H+ + NADH  (cytosol)
   Genes: WP_006335175.1

3. Aldehyde dehydrogenase  hexanal  NAD, EC 1.2.1.3, 1.2.1.36, 1.2.1.48
   H2O + NAD+ + Hexanal => 2 H+ + Hexanoate (n-C6:0) + NADH  (cytosol)
   Genes: WP_006335175.1

4. Arabinose reductase, EC 1.1.1.2, 1.1.1.21
   L-Arabinose + H+ + NADPH <=> NADP+ + L Arabinitol  (cytosol)
   Genes: WP_006337580.1

5. Beta glucosidase  cellobiose, EC 3.2.1.21, 3.2.1.74
   H2O + Cellobiose => 2 D-Glucose  (extracellular space)
   Genes: WP_051998857.1

6. Beta glucosidase  methyl alpha D glucoside, EC 3.2.1.21
   H2O + Alpha Methyl D glucoside => D-Glucose + Methanol  (extracellular space)
   Genes: WP_051998857.1

7. Beta glucosidase, EC 3.2.1.21
   H2O + Beta Methylglucoside => D-Glucose + Methanol  (extracellular space)
   Genes: WP_051998857.1

8. FORAMD, EC 3.5.1.49
   H2O + Formamide => Formate + Ammonium  (cytosol)
   Genes: WP_006334535.1

9. Glucarate dehydratase, EC 4.2.1.40
   D-Glucarate => H2O + 5 Dehydro 4 deoxy D glucarate  (cytosol)
   Genes: WP_006339374.1

10. 5 dehydro 4 deoxyglucarate aldolase, EC 4.1.2.20
   5 Dehydro 4 deoxy D glucarate => Pyruvate + 2 Hydroxy 3 oxopropanoate  (cytosol)

11. 2 hydroxy 3 oxopropionate reductase  NAD, EC 1.1.1, 1.1.1.60
   (R)-Glycerate + NAD+ <=> H+ + NADH + 2 Hydroxy 3 oxopropanoate  (cytosol)
   Genes: WP_006331813.1

12. Glyoxalate carboligase, EC 4.1.1.47
   2 Glyoxylate + H+ => CO2 + 2 Hydroxy 3 oxopropanoate  (cytosol)
   Genes: WP_006339350.1

13. B phosphoglucomutase, EC 5.4.2.6
   Beta D glucose 6 phosphate <=> Beta D Glucose 1 phosphate  (cytosol)

Subsystem: Carbohydrates and related molecules